Organism: Jejuibacter calystegiae. Proteins placed by automatic annotation (unreviewed entries).

Sub-pathway: UDP from UMP (UMPK route)
Step 1 of 1: UMP kinase (EC 2.7.4.22). Genes: pyrH (FEM41_10010, A0A4P8YIU3)
  UMP + ATP = UDP + ADP [RHEA:24400]

Sub-pathway: CTP from UDP
Step 2 of 2: CTP synthase (glutamine hydrolyzing) (EC 6.3.4.2). Genes: FEM41_15850 (A0A4P8YMT4)
  UTP + L-glutamine + ATP + H2O = CTP + L-glutamate + ADP + phosphate + 2 H(+) [RHEA:26426]
Step 2 of 2: CTP synthase (glutamine hydrolyzing) (EC 6.3.4.2). Genes: pyrG (FEM41_00255, A0A4P8YIM1)
  UTP + L-glutamine + ATP + H2O = CTP + L-glutamate + ADP + phosphate + 2 H(+) [RHEA:26426]
  UTP + NH4(+) + ATP = CTP + ADP + phosphate + 2 H(+) [RHEA:16597]
  L-glutamine + H2O = L-glutamate + NH4(+) [RHEA:15889]

Pathway: CTP biosynthesis via de novo pathway (pyrimidine metabolism) in Jejuibacter calystegiae.
